Lipid metabolism > fatty acid biosynthesis > plastidial fatty acid synthase (ptFAS) system > acyl carrier protein (ptACP)
Phyllostachys edulis, MapMan bin assignment (PLAZA 5.0)

Identifier: 5.1.4.1
Parent bin: Lipid metabolism > fatty acid biosynthesis > plastidial fatty acid synthase (ptFAS) system

Genes assigned to this bin (8):
- PH02Gene05099
- PH02Gene14664
- PH02Gene18510
- PH02Gene21315
- PH02Gene24095
- PH02Gene26151
- PH02Gene27693
- PH02Gene33596
